Organism: Rubrivivax gelatinosus IL144. Proteins placed by automatic annotation (unreviewed entries).

Member: cytochrome-c oxidase (EC 7.1.1.9). Genes: ccoN (RGE_31930, I0HU45), ctaD (RGE_41860, I0HWY5)
  4 Fe(II)-[cytochrome c] + O2 + 8 H(+)(in) = 4 Fe(III)-[cytochrome c] + 2 H2O + 4 H(+)(out) [RHEA:11436]
Other members. Genes: ccoP (RGE_31900, I0HU42)

Pathway: oxidative phosphorylation (energy metabolism) in Rubrivivax gelatinosus IL144.
